Complex: Predicted complex BRD2-BRD3-BRD4-FAM90A1 and others
Organism: Homo sapiens
Complex Portal accession: CPX-16481

Components:
- RFPL4A (Ret finger protein-like 4A, UniProt A6NLU0)
- FAM90A26 (Protein FAM90A26, UniProt D6RGX4)
- BRD4 (Bromodomain-containing protein 4, UniProt O60885)
- BRD2 (Bromodomain-containing protein 2, UniProt P25440)
- BRD3 (Bromodomain-containing protein 3, UniProt Q15059)
- FAM90A1 (Protein FAM90A1, UniProt Q86YD7)
- KDM5B (Lysine-specific demethylase 5B, UniProt Q9UGL1)

hu.MAP: huMAP3_07888.1
Evidence: machine learning method evidence used in automatic assertion (ECO:0008004)